7-cyano-7-deazaguanine biosynthesis in Silvimonas terrae

Class: Purine metabolism. Proteins placed by automatic annotation (unreviewed entries).

Member: 6-carboxytetrahydropterin synthase (EC 4.1.2.50). Genes: HNQ50_003808 (A0A840RKE5)
  7,8-dihydroneopterin 3'-triphosphate + H2O = 6-carboxy-5,6,7,8-tetrahydropterin + triphosphate + acetaldehyde + 2 H(+) [RHEA:27966]
Member: 7-carboxy-7-deazaguanine synthase (EC 4.3.99.3). Genes: queE (HNQ50_002670, A0A840RI57)
  6-carboxy-5,6,7,8-tetrahydropterin + H(+) = 7-carboxy-7-carbaguanine + NH4(+) [RHEA:27974]
Member: 7-cyano-7-deazaguanine synthase (EC 6.3.4.20). Genes: queC (HNQ50_002668, A0A840RIB7)
  7-carboxy-7-carbaguanine + NH4(+) + 2 ATP = 7-cyano-7-carbaguanine + 2 AMP + 2 diphosphate + 2 H(+) [RHEA:27982]
